One subsystem of EMBL GEMs Zhouia amylolytica CGMCC 1 6114, a genome-scale metabolic model of Zhouia amylolytica CGMCC 1 6114: 3 reactions and 3 genes.
The model file names no subsystems; reactions are grouped by the subsystem or pathway that their identifiers have in BiGG, VMH, KEGG or MetaCyc, so a group may be only a fragment of its pathway.

reaction | equation | compartment | EC | gene rule | PMID
ACP1 FMN | FMN + H2O -> Phosphate + Riboflavin | cytosol | 3.1.3.2 | WP_038268927.1 | -
GTP cyclohydrolase II | GTP + 3 H2O -> Formate + 2 H+ + Diphosphate + 2 5 Diamino 6 hydroxy 4 5 phosphoribosylamino pyrimidine | cytosol | - | WP_074977385.1 | -
Diaminohydroxyphosphoribosylaminopyrimidine deaminase | H+ + H2O + 2 5 Diamino 6 hydroxy 4 5 phosphoribosylamino pyrimidine -> 5-Amino-6-(5'-phosphoribosylamino)uracil + Ammonium | cytosol | - | WP_074977276.1 | -

Subsystem: Riboflavin metabolism